Organism: Mus musculus
Source: Rat Genome Database disease ontology annotations
Evidence codes: ISO sequence orthology

Genes annotated directly (1):
- Prrt2 (proline-rich transmembrane protein 2): ISO from CTD; ISO from OMIM; ISO from ClinVar PMID:11179027

Disease: Familial Infantile Convulsions and Paroxysmal Choreoathetosis
Identifier: DOID:9007283
Synonyms: CONVULSIONS, FAMILIAL INFANTILE, WITH PAROXYSMAL CHOREOATHETOSIS; ICCA; ICCA syndrome; INFANTILE CONVULSIONS AND CHOREOATHETOSIS; PAROXYSMAL KINESIGENIC DYSKINESIA WITH INFANTILE CONVULSIONS; PKD/IC
Parent terms: is a benign familial infantile epilepsy; is a visual epilepsy; is a Dyskinesias
